Galactose metabolism in Eubacterium oxidoreducens

Class: Carbohydrate metabolism. Proteins placed by automatic annotation (unreviewed entries).

Member: galactokinase (EC 2.7.1.6). Genes: galK (SAMN02910417_02397, A0A1G6CGW2)
  alpha-D-galactose + ATP = alpha-D-galactose 1-phosphate + ADP + H(+) [RHEA:13553]
Member: UDP-glucose--hexose-1-phosphate uridylyltransferase (EC 2.7.7.12). Genes: galT (SAMN02910417_02396, A0A1G6CGV1)
  alpha-D-galactose 1-phosphate + UDP-alpha-D-glucose = alpha-D-glucose 1-phosphate + UDP-alpha-D-galactose [RHEA:13989]
Member: UDP-glucose 4-epimerase (EC 5.1.3.2). Genes: SAMN02910417_00781 (A0A1G6ANS7)
  UDP-alpha-D-glucose = UDP-alpha-D-galactose [RHEA:22168]
